L-serine biosynthesis in Acipenser ruthenus

Class: Amino-acid biosynthesis. Proteins placed by automatic annotation (unreviewed entries).

Sub-pathway: L-serine from 3-phospho-D-glycerate
Step 1 of 3: phosphoglycerate dehydrogenase (EC 1.1.1.95). Genes: EOD39_2719 (A0A444TYX4), EOD39_2407 (A0A444U1K9)
  (2R)-3-phosphoglycerate + NAD(+) = 3-phosphooxypyruvate + NADH + H(+) [RHEA:12641]
Step 3 of 3: phosphoserine phosphatase (EC 3.1.3.3). Genes: EOD39_17297 (A0A444V3R2)
  O-phospho-L-serine + H2O = L-serine + phosphate [RHEA:21208]
  O-phospho-D-serine + H2O = D-serine + phosphate [RHEA:24873]

Not placed at a step:
Other members. Genes: EOD39_5529 (A0A444UDZ7)
